Organism: Ananas comosus
Source: MapMan bin assignment (PLAZA 5.0)

Alpha subcomplex (11):
- Aco005790
- Aco010127
- LOC109703559 (NADH dehydrogenase [ubiquinone] 1 alpha subcomplex subunit 9, mitochondrial)
- LOC109709673 (uncharacterized LOC109709673)
- LOC109709687 (probable NADH dehydrogenase [ubiquinone] 1 alpha subcomplex subunit 5, mitochondrial)
- LOC109709706 (NADH dehydrogenase [ubiquinone] 1 alpha subcomplex subunit 6)
- LOC109714479 (probable NADH dehydrogenase [ubiquinone] 1 alpha subcomplex subunit 12)
- LOC109719640 (NADH dehydrogenase [ubiquinone] 1 alpha subcomplex subunit 1-like)
- LOC109723703 (NADH dehydrogenase [ubiquinone] 1 alpha subcomplex subunit 8-B)
- LOC109726429 (NADH dehydrogenase [ubiquinone] 1 alpha subcomplex subunit 1-like)
- LOC109728114 (NADH dehydrogenase [ubiquinone] 1 alpha subcomplex subunit 1-like)

Carbonic anhydrase component (2):
- Aco014975
- Aco023760

Component CAL (1):
LOC109725776

Beta subcomplex (11):
- LOC109725826 (NADH-ubiquinone oxidoreductase 20.9 kDa subunit)
- LOC109708029 (NADH dehydrogenase [ubiquinone] 1 beta subcomplex subunit 7-like)
- LOC109717478 (uncharacterized LOC109717478)
- Aco009172
- Aco011739
- LOC109722737 (NADH dehydrogenase [ubiquinone] 1 beta subcomplex subunit 3-B-like)
- LOC109713580 (NADH dehydrogenase [ubiquinone] 1 beta subcomplex subunit 7-like)
- Aco012960
- Aco017309
- Aco009410
- Aco000778

Component NduFS4 (2):
- Aco003791
- LOC109721407 (NADH dehydrogenase [ubiquinone] iron-sulfur protein 4, mitochondrial-like)

Component NduFS5 (1):
Aco019207

Component NduFS6 (1):
LOC109728639

Component NDUFC1 (4):
Aco010973 Aco017986 Aco027116 LOC109718626

Component NDUFC2 (1):
- LOC109715286 (uncharacterized LOC109715286)

Component P1 (1):
- LOC109715478 (uncharacterized LOC109715478)

Component P2 (1):
LOC109710201

MapMan bin: Cellular respiration > oxidative phosphorylation > NADH dehydrogenase complex > non-core modules
Identifier: 2.4.1.4
Parent bin: Cellular respiration > oxidative phosphorylation > NADH dehydrogenase complex
Child terms with annotated genes: Cellular respiration > oxidative phosphorylation > NADH dehydrogenase complex > non-core modules > alpha subcomplex (11); Cellular respiration > oxidative phosphorylation > NADH dehydrogenase complex > non-core modules > carbonic anhydrase component (gamma-CA) (2); Cellular respiration > oxidative phosphorylation > NADH dehydrogenase complex > non-core modules > component CAL (1); Cellular respiration > oxidative phosphorylation > NADH dehydrogenase complex > non-core modules > beta subcomplex (11); Cellular respiration > oxidative phosphorylation > NADH dehydrogenase complex > non-core modules > component NduFS4 (2); Cellular respiration > oxidative phosphorylation > NADH dehydrogenase complex > non-core modules > component NduFS5 (1); Cellular respiration > oxidative phosphorylation > NADH dehydrogenase complex > non-core modules > component NduFS6 (1); Cellular respiration > oxidative phosphorylation > NADH dehydrogenase complex > non-core modules > component NDUFC1 (4); Cellular respiration > oxidative phosphorylation > NADH dehydrogenase complex > non-core modules > component NDUFC2 (1); Cellular respiration > oxidative phosphorylation > NADH dehydrogenase complex > non-core modules > component P1 (1); Cellular respiration > oxidative phosphorylation > NADH dehydrogenase complex > non-core modules > component P2 (1)
